Collagen biosynthesis and modifying enzymes

Organism: Xenopus tropicalis
Source: Reactome R-XTR-1650814; GO: collagen fibril organization (GO:0030199)

Inferred computationally, by protein orthology, from the curated human pathway; names of forms and residue numbers follow that pathway's proteins.

References, PMID: 8694764, 3722183, 18845531, 4366267, 9401, 14698617, 182083, 5046811, 3956164, 9724611, 171650, 8428977, 1466761, 7398630, 12064927, 8910551, 1409713, 8535602, 15788652, 710449, 17550969, 710450

Parent pathway: Collagen formation
Sub-pathways:
- Collagen chain trimerization

Steps, following the curated links (steps without a link are placed after those that make their inputs):

Step 1: Galactosylation of collagen propeptide hydroxylysines by PLOD3
PLOD3:Fe2+ dimer:Lysyl hydroxylated collagen propeptides [endoplasmic reticulum membrane] + UDP-Gal [endoplasmic reticulum lumen] -> PLOD3:Fe2+ dimer:Galactosyl-hydroxylysyl collagen propeptides [endoplasmic reticulum membrane] + UDP [endoplasmic reticulum lumen]
Catalysed by: PLOD3:Fe2+ dimer [endoplasmic reticulum membrane], procollagen galactosyltransferase activity (active unit: PLOD3) (EC 2.4.1.50)
Where:
  PLOD3:Fe2+ dimer:Lysyl hydroxylated collagen propeptides = complex of PLOD3:Fe2+ dimer, Ghost homologue of Lysyl hydroxylated collagen propeptides
  PLOD3:Fe2+ dimer = complex of 2 PLOD3, 2 Fe2+
  UDP-Gal = UDP-alpha-D-galactose(2-)
  PLOD3:Fe2+ dimer:Galactosyl-hydroxylysyl collagen propeptides = complex of PLOD3:Fe2+ dimer, Ghost homologue of Galactosyl-hydroxylysyl collagen propeptides
References, PMID: 19075007, 12475640, 10934207
Next: step 2

Step 2: Glucosylation of collagen propeptide hydroxylysines
PLOD3:Fe2+ dimer:Galactosyl-hydroxylysyl collagen propeptides [endoplasmic reticulum membrane] + UDP-Glc [endoplasmic reticulum lumen] -> PLOD3:Fe2+ dimer:Glucosyl-galactosyl-hydroxylysyl collagen propeptides [endoplasmic reticulum membrane] + UDP [endoplasmic reticulum lumen]
Catalysed by: PLOD3:Fe2+ dimer [endoplasmic reticulum membrane], procollagen glucosyltransferase activity (EC 2.4.1.66)
Where:
  UDP-Glc = UDP-alpha-D-glucose(2-)
  PLOD3:Fe2+ dimer:Glucosyl-galactosyl-hydroxylysyl collagen propeptides = complex of Ghost homologue of Glucosyl-galactosyl-hydroxylysyl collagen propeptides, PLOD3:Fe2+ dimer
References, PMID: 19075007, 12475640, 10934207

Step 3: Secretion of transmembrane collagens
Transmembrane collagens [endoplasmic reticulum lumen] -> Transmembrane collagens [plasma membrane]
Where:
  Transmembrane collagens = any of C-linked procollagen type XIII trimer, C-linked procollagen type XVII trimer, C-linked procollagen type XXIII trimer, C-linked procollagen type XXV trimer
  C-linked procollagen type XIII trimer = complex of 3 3x4Hyp-3Hyp-GalHyl-COL13A1 (col15a1)
  3x4Hyp-3Hyp-GalHyl-COL13A1 (col15a1): with 3 x (2S,4R)-4-hydroxyproline, (2S,3S)-3-hydroxyproline, O5-galactosyl-L-hydroxylysine
  C-linked procollagen type XVII trimer = complex of 3 col17a1 {3 x (2S,4R)-4-hydroxyproline, (2S,3S)-3-hydroxyproline, O5-galactosyl-L-hydroxylysine}
  C-linked procollagen type XXIII trimer = complex of 3 3x4Hyp-3Hyp-GalHyl-COL23A1 (col26a1)
  3x4Hyp-3Hyp-GalHyl-COL23A1 (col26a1): with 3 x (2S,4R)-4-hydroxyproline, (2S,3S)-3-hydroxyproline, O5-galactosyl-L-hydroxylysine
  C-linked procollagen type XXV trimer = complex of 3 3x4Hyp-3Hyp-GalHyl-COL25A1(1-654) (col19a1)
  3x4Hyp-3Hyp-GalHyl-COL25A1(1-654) (col19a1): with 3 x (2S,4R)-4-hydroxyproline, (2S,3S)-3-hydroxyproline, O5-galactosyl-L-hydroxylysine
References, PMID: 19693541

Step 4: Removal of fibrillar collagen N-propeptides
Fibrillar procollagens -> Fibrillar procollagens -N
Takes place in: extracellular region
Catalysed by: Procollagen N-proteinases, metalloendopeptidase activity (EC 3.4.24.-)
Where:
  Fibrillar procollagens = any of Procollagen type III, Procollagen type V, Procollagen type XXIV
  Procollagen type III = complex of 3 3x4Hyp-3Hyp-GalHyl-COL3A1(24-1466)
  3x4Hyp-3Hyp-GalHyl-COL3A1(24-1466): with 3 x (2S,4R)-4-hydroxyproline, (2S,3S)-3-hydroxyproline, O5-galactosyl-L-hydroxylysine
  Procollagen type V = any of Procollagen alpha-1(V)X2 alpha-2(V), Procollagen alpha-1-3(V), Tropocollagen alpha-3(V)
  Procollagen alpha-1(V)X2 alpha-2(V) = complex of 2 3x4Hyp-3Hyp-GalHyl-COL5A1(38-1838), 3x4Hyp-3Hyp-GalHyl-COL5A2(27-1499)
  3x4Hyp-3Hyp-GalHyl-COL5A1(38-1838): with 3 x (2S,4R)-4-hydroxyproline, (2S,3S)-3-hydroxyproline, O5-galactosyl-L-hydroxylysine
  3x4Hyp-3Hyp-GalHyl-COL5A2(27-1499): with 3 x (2S,4R)-4-hydroxyproline, (2S,3S)-3-hydroxyproline, O5-galactosyl-L-hydroxylysine
  Procollagen alpha-1-3(V) = complex of 3x4Hyp-3Hyp-GalHyl-COL5A1(38-1838), 3x4Hyp-3Hyp-GalHyl-COL5A3, 3x4Hyp-3Hyp-GalHyl-COL5A2(27-1499)
  3x4Hyp-3Hyp-GalHyl-COL5A3: with 3 x (2S,4R)-4-hydroxyproline, (2S,3S)-3-hydroxyproline, O5-galactosyl-L-hydroxylysine
  Tropocollagen alpha-3(V) = complex of 3 3x4Hyp-3Hyp-GalHyl-COL5A3
  Procollagen type XXIV = complex of 3 3x4Hyp-3Hyp-GalHyl-COL24A1
  3x4Hyp-3Hyp-GalHyl-COL24A1: with 3 x (2S,4R)-4-hydroxyproline, (2S,3S)-3-hydroxyproline, O5-galactosyl-L-hydroxylysine
  Fibrillar procollagens -N = any of Procollagen type III -N, Procollagen type V -N, Procollagen type XXIV -N
  Procollagen type III -N = complex of 3 3x4Hyp-3Hyp-GalHyl-COL3A1(154-1466)
  3x4Hyp-3Hyp-GalHyl-COL3A1(154-1466): with 3 x (2S,4R)-4-hydroxyproline, (2S,3S)-3-hydroxyproline, O5-galactosyl-L-hydroxylysine
  Procollagen type V -N = any of Procollagen alpha-1(V)X2 alpha-2(V) -N trimer, Procollagen alpha-1-3(V) propeptide -N trimer, Procollagen alpha-3(V) -N trimer
  Procollagen alpha-1(V)X2 alpha-2(V) -N trimer = complex of 2 3x4Hyp-3Hyp-GalHyl-COL5A1(?-1838), 3x4Hyp-3Hyp-GalHyl-COL5A2(?-1499)
  3x4Hyp-3Hyp-GalHyl-COL5A1(?-1838): with 3 x (2S,4R)-4-hydroxyproline, (2S,3S)-3-hydroxyproline, O5-galactosyl-L-hydroxylysine
  3x4Hyp-3Hyp-GalHyl-COL5A2(?-1499): with 3 x (2S,4R)-4-hydroxyproline, (2S,3S)-3-hydroxyproline, O5-galactosyl-L-hydroxylysine
  Procollagen alpha-1-3(V) propeptide -N trimer = complex of 3x4Hyp-3Hyp-GalHyl-COL5A1(?-1838), 3,4-Hyp 5-Gal-Hyl collagen alpha-3(V) chain C-term fragment (col5a3), 3x4Hyp-3Hyp-GalHyl-COL5A2(?-1499)
  3,4-Hyp 5-Gal-Hyl collagen alpha-3(V) chain C-term fragment (col5a3): with 3 x (2S,4R)-4-hydroxyproline, (2S,3S)-3-hydroxyproline, O5-galactosyl-L-hydroxylysine
  Procollagen alpha-3(V) -N trimer = complex of 3 3,4-Hyp 5-Gal-Hyl collagen alpha-3(V) chain C-term fragment (col5a3)
  Procollagen type XXIV -N = complex of 3 3x4Hyp-3Hyp-GalHyl-COL24A1(?-1714)
  3x4Hyp-3Hyp-GalHyl-COL24A1(?-1714): with 3 x (2S,4R)-4-hydroxyproline, (2S,3S)-3-hydroxyproline, O5-galactosyl-L-hydroxylysine
  Procollagen N-proteinases = any of ADAMTS3, ADAMTS14
References, PMID: 3316206, 16556917, 12646579, 21967573, 5289249, 7622483, 11408482, 16046392, 4730803, 4351174, 10417273, 12145749, 15788652, 11741898, 14499302, 4942180

Step 5: Collagen prolyl 3-hydroxylase converts 4-Hyp collagen to 3,4-Hyp collagen
2OG + Prolyl 3-hydroxylases:Fe2+:4-Hyp collagen propeptides + O2 -> CO2 + SUCCA + Prolyl 3-hydroxylases:Fe2+:3,4-Hyp collagen propeptides
Takes place in: endoplasmic reticulum lumen
Catalysed by: Prolyl 3-hydroxylases:Fe2+:4-Hyp collagen propeptides, procollagen-proline 3-dioxygenase activity (EC 1.14.11.7)
Where:
  2OG = 2-oxoglutarate(2-)
  Prolyl 3-hydroxylases:Fe2+:4-Hyp collagen propeptides = complex of 4-Hyp collagen propeptides, Prolyl 3-hydroxylases:Fe2+
  4-Hyp collagen propeptides = any of 3x4Hyp-COL3A1(24-1466), 3x4Hyp-COL9A1, 3x4Hyp-COL5A1(38-1838), 3x4Hyp-COL12A1, 3x4Hyp-COL13A1 (col15a1), col17a1 {3 x (2S,4R)-4-hydroxyproline}, 3x4Hyp-COL18A1(24-1754) (emid1), 3x4Hyp-COL20A1, 3x4Hyp-COL23A1 (col26a1), 3x4Hyp-COL24A1, 3x4Hyp-COL25A1(1-654) (col19a1), 3x4Hyp-COL1A2(25-1366), 3x4Hyp-COL4A2(26-1712) (col7a1), 3x4Hyp-COL9A2, 3x4Hyp-COL5A2(27-1499), 3x4Hyp-COL11A2, 3x4Hyp-COL5A3, 3x4Hyp-COL6A3(26-3176), 3x4Hyp-COL9A3, 3x4Hyp-COL4A4 (col18a1), 3x4Hyp-COL4A6, 3x4Hyp-COL4A1(28-1669)
  3x4Hyp-COL3A1(24-1466): with 3 x (2S,4R)-4-hydroxyproline
  3x4Hyp-COL9A1: with 3 x (2S,4R)-4-hydroxyproline
  3x4Hyp-COL5A1(38-1838): with 3 x (2S,4R)-4-hydroxyproline
  3x4Hyp-COL12A1: with 3 x (2S,4R)-4-hydroxyproline
  3x4Hyp-COL13A1 (col15a1): with 3 x (2S,4R)-4-hydroxyproline
  3x4Hyp-COL18A1(24-1754) (emid1): with 3 x (2S,4R)-4-hydroxyproline
  3x4Hyp-COL20A1: with 3 x (2S,4R)-4-hydroxyproline
  3x4Hyp-COL23A1 (col26a1): with 3 x (2S,4R)-4-hydroxyproline
  3x4Hyp-COL24A1: with 3 x (2S,4R)-4-hydroxyproline
  3x4Hyp-COL25A1(1-654) (col19a1): with 3 x (2S,4R)-4-hydroxyproline
  3x4Hyp-COL1A2(25-1366): with 3 x (2S,4R)-4-hydroxyproline
  3x4Hyp-COL4A2(26-1712) (col7a1): with 3 x (2S,4R)-4-hydroxyproline
  3x4Hyp-COL9A2: with 3 x (2S,4R)-4-hydroxyproline
  3x4Hyp-COL5A2(27-1499): with 3 x (2S,4R)-4-hydroxyproline
  3x4Hyp-COL11A2: with 3 x (2S,4R)-4-hydroxyproline
  3x4Hyp-COL5A3: with 3 x (2S,4R)-4-hydroxyproline
  3x4Hyp-COL6A3(26-3176): with 3 x (2S,4R)-4-hydroxyproline
  3x4Hyp-COL9A3: with 3 x (2S,4R)-4-hydroxyproline
  3x4Hyp-COL4A4 (col18a1): with 3 x (2S,4R)-4-hydroxyproline
  3x4Hyp-COL4A6: with 3 x (2S,4R)-4-hydroxyproline
  3x4Hyp-COL4A1(28-1669): with 3 x (2S,4R)-4-hydroxyproline
  Prolyl 3-hydroxylases:Fe2+ = complex of Fe2+, Prolyl 3-hydroxylases, VitC
  Prolyl 3-hydroxylases = any of p3h2, LEPRE1:PPIB:CRTAP
  LEPRE1:PPIB:CRTAP = complex of p3h1, Ghost homologue of PPIB, CRTAP
  VitC = L-ascorbic acid
  SUCCA = succinate(2-)
  Prolyl 3-hydroxylases:Fe2+:3,4-Hyp collagen propeptides = complex of 3,4-Hyp collagen propeptides, Prolyl 3-hydroxylases:Fe2+
  3,4-Hyp collagen propeptides = any of 3x4Hyp-3Hyp-COL3A1(24-1466), 3x4Hyp-3Hyp-COL5A1(38-1838), 3x4Hyp-3Hyp-COL1A2(23-1366), 3x4Hyp-3Hyp-COL4A2(26-1712) (col7a1), 3x4Hyp-3Hyp-COL5A2(27-1499), 3x4Hyp-3Hyp-COL11A2, 3Hyp-4Hyp-COL9A3, 3x4Hyp-3Hyp-COL5A3, 3x4Hyp-3Hyp-COL6A3(26-3177), 3x4Hyp-3Hyp-COL4A4 (col18a1), 3x4Hyp-3Hyp-COL4A6, 3x4Hyp-3Hyp-COL9A1, 3x4Hyp-3Hyp-COL12A1, 3x4Hyp-3Hyp-COL13A1 (col15a1), col17a1 {3 x (2S,4R)-4-hydroxyproline, (2S,3S)-3-hydroxyproline}, 3x4Hyp-3Hyp-COL18A1(24-1754) (emid1), 3x4Hyp-3Hyp-COL20A1, 3x4Hyp-3Hyp-COL23A1 (col26a1), 3x4Hyp-3Hyp-COL24A1, 3x4Hyp-3Hyp-COL25A1(1-654) (col19a1), 3x4Hyp-3Hyp-COL9A2, 3x4Hyp-3Hyp-COL4A1(28-1669)
  3x4Hyp-3Hyp-COL3A1(24-1466): with 3 x (2S,4R)-4-hydroxyproline, (2S,3S)-3-hydroxyproline
  3x4Hyp-3Hyp-COL5A1(38-1838): with 3 x (2S,4R)-4-hydroxyproline, (2S,3S)-3-hydroxyproline
  3x4Hyp-3Hyp-COL1A2(23-1366): with 3 x (2S,4R)-4-hydroxyproline, (2S,3S)-3-hydroxyproline
  3x4Hyp-3Hyp-COL4A2(26-1712) (col7a1): with 3 x (2S,4R)-4-hydroxyproline, (2S,3S)-3-hydroxyproline
  3x4Hyp-3Hyp-COL5A2(27-1499): with 3 x (2S,4R)-4-hydroxyproline, (2S,3S)-3-hydroxyproline
  3x4Hyp-3Hyp-COL11A2: with 3 x (2S,4R)-4-hydroxyproline, (2S,3S)-3-hydroxyproline
  3Hyp-4Hyp-COL9A3: with (2S,4R)-4-hydroxyproline, (2S,3S)-3-hydroxyproline
  3x4Hyp-3Hyp-COL5A3: with 3 x (2S,4R)-4-hydroxyproline, (2S,3S)-3-hydroxyproline
  3x4Hyp-3Hyp-COL6A3(26-3177): with 3 x (2S,4R)-4-hydroxyproline, (2S,3S)-3-hydroxyproline
  3x4Hyp-3Hyp-COL4A4 (col18a1): with 3 x (2S,4R)-4-hydroxyproline, (2S,3S)-3-hydroxyproline
  3x4Hyp-3Hyp-COL4A6: with 3 x (2S,4R)-4-hydroxyproline, (2S,3S)-3-hydroxyproline
  3x4Hyp-3Hyp-COL9A1: with 3 x (2S,4R)-4-hydroxyproline, (2S,3S)-3-hydroxyproline
  3x4Hyp-3Hyp-COL12A1: with 3 x (2S,4R)-4-hydroxyproline, (2S,3S)-3-hydroxyproline
  3x4Hyp-3Hyp-COL13A1 (col15a1): with 3 x (2S,4R)-4-hydroxyproline, (2S,3S)-3-hydroxyproline
  3x4Hyp-3Hyp-COL18A1(24-1754) (emid1): with 3 x (2S,4R)-4-hydroxyproline, (2S,3S)-3-hydroxyproline
  3x4Hyp-3Hyp-COL20A1: with 3 x (2S,4R)-4-hydroxyproline, (2S,3S)-3-hydroxyproline
  3x4Hyp-3Hyp-COL23A1 (col26a1): with 3 x (2S,4R)-4-hydroxyproline, (2S,3S)-3-hydroxyproline
  3x4Hyp-3Hyp-COL24A1: with 3 x (2S,4R)-4-hydroxyproline, (2S,3S)-3-hydroxyproline
  3x4Hyp-3Hyp-COL25A1(1-654) (col19a1): with 3 x (2S,4R)-4-hydroxyproline, (2S,3S)-3-hydroxyproline
  3x4Hyp-3Hyp-COL9A2: with 3 x (2S,4R)-4-hydroxyproline, (2S,3S)-3-hydroxyproline
  3x4Hyp-3Hyp-COL4A1(28-1669): with 3 x (2S,4R)-4-hydroxyproline, (2S,3S)-3-hydroxyproline
References, PMID: 19021759, 17055431, 4343807, 18487197, 687595, 19652424, 17192541, 19419969, 17277775, 164442, 17630507, 6250440, 19997487, 19781681, 194596, 19940144, 15044469, 12785781, 6210830, 6574478

Step 6: P4HB binds Collagen chains
Collagen propeptides + P4HB -> P4HB:Collagen propeptides
Takes place in: endoplasmic reticulum lumen
Where:
  Collagen propeptides = any of COL1A2(23-1366), COL3A1(24-1466), COL5A1(38-1838), COL9A1, COL12A1, col15a1, col17a1, emid1(24-1754), COL20A1, col26a1, COL24A1, col19a1, col7a1(26-1712), COL5A2(27-1499), COL9A2, COL11A2, COL5A3, COL6A3(26-3177), COL9A3, col18a1, COL4A6, COL4A1(24-1669)
  P4HB:Collagen propeptides = complex of P4HB, Collagen propeptides
References, PMID: 3173483, 9560306, 1867713, 3571251, 9545296

Step 7: Procollagen lysyl hydroxylases convert collagen lysines to 5-hydroxylysines
2OG [endoplasmic reticulum lumen] + Lysyl hydroxylases:Lysyl hydroxylase procollagen substrates [endoplasmic reticulum membrane] + O2 [endoplasmic reticulum lumen] -> CO2 [endoplasmic reticulum lumen] + SUCCA [endoplasmic reticulum lumen] + Lysyl hydroxylases:Lysyl hydroxylated collagen propeptides [endoplasmic reticulum lumen]
Catalysed by: Lysyl hydroxylases [endoplasmic reticulum membrane], procollagen-lysine 5-dioxygenase activity (EC 1.14.11.4)
Where:
  Lysyl hydroxylases:Lysyl hydroxylase procollagen substrates = complex of Ghost homologue of Lysyl hydroxylase procollagen substrates, Lysyl hydroxylases
  Lysyl hydroxylases = any of PLOD1:Fe2+ dimer, PLOD2:Fe2+ dimer, PLOD3:Fe2+ dimer
  PLOD1:Fe2+ dimer = complex of 2 PLOD1, 2 Fe2+
  PLOD2:Fe2+ dimer = complex of 2 PLOD2, 2 Fe2+
  Lysyl hydroxylases:Lysyl hydroxylated collagen propeptides = complex of Lysyl hydroxylases, Ghost homologue of Lysyl hydroxylated collagen propeptides
References, PMID: 1577494, 9054364, 6809411, 11310942, 8244992, 15231023, 11896059, 12475640, 9582318, 12029842, 3931636, 10934207, 17516569

Step 8: Galactosylation of collagen propeptide hydroxylysines by procollagen galactosyltransferases 1, 2
UDP-Gal + COLGALT1,COLGALT2:Lysyl hydroxylated collagen propeptides -> COLGALT1,COLGALT2:Galactosyl-hydroxylysyl collagen propeptides + UDP
Takes place in: endoplasmic reticulum lumen
Catalysed by: COLGALT1,COLGALT2:Lysyl hydroxylated collagen propeptides, procollagen galactosyltransferase activity (active unit: COLGALT1,COLGALT2) (EC 2.4.1.50)
Where:
  COLGALT1,COLGALT2:Lysyl hydroxylated collagen propeptides = complex of COLGALT1,COLGALT2, Ghost homologue of Lysyl hydroxylated collagen propeptides
  COLGALT1,COLGALT2 = any of COLGALT1, colgalt2
  COLGALT1,COLGALT2:Galactosyl-hydroxylysyl collagen propeptides = complex of COLGALT1,COLGALT2, Ghost homologue of Galactosyl-hydroxylysyl collagen propeptides
References, PMID: 10222355, 20470363, 404321, 19075007, 5101159

Participating genes (sub-pathways included) (33): adamts14, adamts3, col11a2, col12a1, col15a1, col17a1, col18a1, col19a1, col1a2, col20a1, col24a1, col26a1, col3a1, col4a1, col4a6, col5a1, col5a2, col5a3, col6a3, col7a1, col9a1, col9a2, col9a3, colgalt1, colgalt2, crtap, emid1, p3h1, p3h2, p4hb, plod1, plod2, plod3